# Drug metabolism - cytochrome P450 - Pterocles gutturalis (yellow-throated sandgrouse)
KEGG pathway pguu00982
Organism: Pterocles gutturalis (yellow-throated sandgrouse) (Eukaryotes > Animals > Birds > other Neoaves)
Projected from a reference pathway through KEGG orthologs, so not all of it need apply to this organism.
Class: Metabolism > Xenobiotics biodegradation and metabolism

Reactions
Morphine (BAN) => Morphine-3-glucuronide. Morphine + UDP-glucuronate <=> Morphine-3-glucuronide + UDP (R08262, EC 2.4.1.17). Catalysed by glucuronosyltransferase: 104465583, 104465932, 104465935, 104466299, 104471119.
Morphine (BAN) => Morphine-6-glucuronide. Morphine + UDP-glucuronate <=> Morphine-6-glucuronide + UDP (R08263, EC 2.4.1.17). Catalysed by glucuronosyltransferase: 104465583, 104465932, 104465935, 104466299, 104471119.
Codeine (USP) => Codeine-6-glucuronide. UDP-glucuronate + Codeine <=> UDP + Codeine-6-glucuronide (R08261, EC 2.4.1.17). Catalysed by glucuronosyltransferase: 104465583, 104465932, 104465935, 104466299, 104471119.
Tamoxifen (INN) => Tamoxifen N-oxide. Tamoxifen + Oxygen + NADPH + H+ <=> Tamoxifen N-oxide + NADP+ + H2O (R08266, EC 1.14.13.8). Catalysed by dimethylaniline monooxygenase (N-oxide forming) / hypotaurine monooxygenase: 104467279, 104467280, 104467281, 104471947.
Aldophosphamide => 4-Glutathionyl cyclophosphamide. Aldophosphamide + Glutathione <=> 4-Glutathionyl cyclophosphamide + H2O (R08280, EC 2.5.1.18). Catalysed by glutathione S-transferase: 104458235, 104458820, 104459661, 104463660, MGST1 (104466437), MGST2 (104468209), MGST3 (104470359), 104471347, 104471537.
Aldophosphamide => Alcophosphamide. Aldophosphamide + NADH + H+ <=> Alcophosphamide + NAD+ (R08281, EC 1.1.1.1). Catalysed by S-(hydroxymethyl)glutathione dehydrogenase / alcohol dehydrogenase: 104461488; alcohol dehydrogenase 1/7: 104459019, 104466949.
Aldophosphamide => Carboxyphosphamide. Aldophosphamide + NAD+ + H2O <=> Carboxyphosphamide + NADH + H+ (R08282, EC 1.2.1.5). Catalysed by aldehyde dehydrogenase (NAD(P)+): 104468730.
Aldophosphamide => Carboxyphosphamide. Aldophosphamide + NADP+ + H2O <=> Carboxyphosphamide + NADPH + H+ (R08283, EC 1.2.1.5). Catalysed by aldehyde dehydrogenase (NAD(P)+): 104468730.
2-Phenyl-1,3-propanediol monocarbamate => 3-Carbamoyl-2-phenylpropionaldehyde. 2-Phenyl-1,3-propanediol monocarbamate + NAD+ <=> 3-Carbamoyl-2-phenylpropionaldehyde + NADH + H+ (R08306, EC 1.1.1.1). Catalysed by S-(hydroxymethyl)glutathione dehydrogenase / alcohol dehydrogenase: 104461488; alcohol dehydrogenase 1/7: 104459019, 104466949.
3-Carbamoyl-2-phenylpropionaldehyde => 3-Carbamoyl-2-phenylpropionic acid. 3-Carbamoyl-2-phenylpropionaldehyde + NAD+ + H2O <=> 3-Carbamoyl-2-phenylpropionic acid + NADH + H+ (R08307, EC 1.2.1.5). Catalysed by aldehyde dehydrogenase (NAD(P)+): 104468730.
4-Hydroxy-5-phenyltetrahydro-1,3-oxazin-2-one => 5-Phenyl-1,3-oxazinane-2,4-dione. 4-Hydroxy-5-phenyltetrahydro-1,3-oxazin-2-one + NAD+ <=> 5-Phenyl-1,3-oxazinane-2,4-dione + NADH + H+ (R08310, EC 1.1.1.1). Catalysed by S-(hydroxymethyl)glutathione dehydrogenase / alcohol dehydrogenase: 104461488; alcohol dehydrogenase 1/7: 104459019, 104466949.
Didemethylcitalopram => Citalopram aldehyde. Didemethylcitalopram + H2O + Oxygen <=> Citalopram aldehyde + Ammonia + Hydrogen peroxide (R08348, EC 1.4.3.4). Catalysed by monoamine oxidase: 104461587, 104468544.
Citalopram aldehyde => Citalopram propionic acid. Citalopram aldehyde + H2O + Oxygen <=> Citalopram propionic acid + Hydrogen peroxide (R08349, EC 1.2.3.1). Catalysed by aldehyde oxidase: 104458228, AOX1 (104461397).
Demethylcitalopram => Citalopram aldehyde. Demethylcitalopram + Oxygen + H2O <=> Citalopram aldehyde + Methylamine + Hydrogen peroxide (R08347, EC 1.4.3.4). Catalysed by monoamine oxidase: 104461587, 104468544.
Citalopram (USP/INN) => Citalopram aldehyde. Citalopram + Oxygen + H2O <=> Citalopram aldehyde + Dimethylamine + Hydrogen peroxide (R08346, EC 1.4.3.4). Catalysed by monoamine oxidase: 104461587, 104468544.
